EMBL GEMs Microvirga guangxiensis CGMCC 1 7666: Lysine metabolism
Organism: Microvirga guangxiensis CGMCC 1 7666
17 reactions and 10 genes.
The model file names no subsystems; reactions are grouped by the subsystem or pathway that their identifiers have in BiGG, VMH, KEGG or MetaCyc, so a group may be only a fragment of its pathway.

1. Lysine oxygenase (LYSMO), EC 1.13.12.2
   L-Lysine + O2 => CO2 + H+ + H2O + 5-Aminopentanamide  (cytosol)

2. APENTAMAH, EC 3.5.1.30
   H2O + 5-Aminopentanamide => 5-Aminopentanoate + Ammonia  (cytosol)

3. 5-aminopentanoate:2-oxoglutarate aminotransferase (APTNAT), EC 2.6.1.48
   2-Oxoglutarate + 5-Aminopentanoate <=> L-Glutamate + 5-Oxopentanoate  (cytosol)

4. 2 aminoadipate transaminase (AATA), EC 2.6.1.39
   L-Glutamate + 2 Oxoadipate <=> 2-Oxoglutarate + L 2 Aminoadipate  (cytosol)

5. D Lysine2 oxoglutarate aminotransferase (DLYSOXGAT)
   2-Oxoglutarate + D-Lysine <=> D-Glutamate + 6-Amino-2-oxohexanoate  (cytosol)
   Genes: WP_091137629.1

6. PPD2CSPp spontaneous cyclization reaction (AOXHEXCYCL)
   6-Amino-2-oxohexanoate <=> H2O + Delta1-Piperideine-2-carboxylate  (cytosol)

7. L PipecolateNADP 2 oxidoreductase (1PPDCRc), EC 1.5.1.21
   H+ + NADPH + Delta1-Piperideine-2-carboxylate => NADP+ + L-Pipecolate  (cytosol)
   Genes: WP_091132816.1

8. L Pipecolateoxygen 1 6 oxidoreductase (LPCOXc), EC 1.5.3.7
   O2 + L-Pipecolate => H+ + Hydrogen peroxide + 2,3,4,5-Tetrahydropyridine-2-carboxylate  (cytosol)

9. AAPSAS (AADSACYCL), EC 1.2.1.31, 1.4.1.18
   H+ + H2O + 2,3,4,5-Tetrahydropyridine-2-carboxylate <=> L 2 Aminoadipate 6 semialdehyde  (cytosol)

10. L-aminoadipate-semialdehyde dehydrogenase (NADH) (AASAD3), EC 1.2.1.31
   H2O + NAD+ + L 2 Aminoadipate 6 semialdehyde => 2 H+ + NADH + L 2 Aminoadipate  (cytosol)
   Genes: WP_091133176.1

11. D Lysinepyruvate aminotransferase (DLYSPYRAT)
   Pyruvate + D-Lysine <=> D-Alanine + 6-Amino-2-oxohexanoate  (cytosol)
   Genes: WP_091137629.1

12. Glutarate-semialdehyde:NAD+ oxidoreductase (OXPTNDH), EC 1.2.1.20
   H2O + NAD+ + 5-Oxopentanoate => 2 H+ + NADH + Glutarate  (cytosol)
   Genes: WP_091129556.1 or WP_091137809.1 or WP_091138623.1

13. Glutaryl-CoA synthetase (GLCOAS), EC 6.2.1.6
   ATP + CoA + Glutarate => ADP + Phosphate + Glutaryl-CoA  (cytosol)
   Genes: WP_091130762.1

14. Glutaryl-CoA dehydrogenase (citosol) (GLUTCOADHc), EC 1.3.99.7
   FAD + H+ + Glutaryl-CoA => Crotonoyl-CoA + CO2 + FADH2  (cytosol)
   Genes: WP_091133241.1

15. Lysine racemase (LYSRC), EC 5.1.1.9
   L-Lysine <=> D-Lysine  (cytosol)

16. 2 Oxoadipatelipoamde 2 oxidoreductase decarboxylating and acceptor succinylating (OXOADLR), EC 1.2.4.2
   H+ + 2 Oxoadipate + Lipoamide => CO2 + S-Glutaryldihydrolipoamide  (cytosol)
   Genes: WP_091130767.1

17. Glutaryl CoAdihydrolipoamide S succinyltransferase (GLCOASYNT), EC 2.3.1.61
   CoA + S-Glutaryldihydrolipoamide => Dihydrolipoamide + Glutaryl-CoA  (cytosol)
   Genes: WP_091130765.1

Genes: WP_091132816.1, WP_091133176.1, WP_091137629.1, WP_091130762.1, WP_091130765.1, WP_091133241.1, WP_091130767.1, WP_091129556.1, WP_091137809.1, WP_091138623.1